Target: Thap7
Organism: Mus musculus (translated from human by orthology)
Evidence: text mining, prediction, high-throughput screens or automatic expansion of pathway diagrams; not curated as such by hand
Identifier: Q8VCZ3
Protein name: THAP domain-containing protein 7

Text-mined or predicted regulation:
1. E2f4 (Transcription factor E2F4) regulates transcription of Thap7 [ENCODE-proximal, HTRIdb, PAZAR, DoRothEA confidence D; PMID 17531812]
2. Transcription factors without a cited paper, each regulates transcription of Thap7: Bcl3, Bclaf1, Ccnt2, E2f6, Fosl1, Gata2, Gtf2b, Gtf2f1, Hdac2, Hmgn3, Jun, Max, Mxi1, Myc, Nelfe, Nfe2, Nrf1, Setdb1, Sin3a, Smarca4, Smc3, Sp1, Sp2, Srf, Stat1, Tbp, Xrcc4, Yy1, Zbtb33, Zbtb7a, Znf263 [ENCODE-proximal]; Egr1, Mitf, Tfap2c [PAZAR, DoRothEA confidence D]; Ets1 [ENCODE-proximal, PAZAR, DoRothEA confidence D]; Klf13, Thap1 [ReMap, DoRothEA confidence D]